Organism: Helicobacter didelphidarum. Proteins placed by automatic annotation (unreviewed entries).

Sub-pathway: 7,8-dihydrofolate from 2-amino-4-hydroxy-6-hydroxymethyl-7,8-dihydropteridine diphosphate and 4-aminobenzoate
Step 2 of 2: tetrahydrofolate synthase (EC 6.3.2.17); dihydrofolate synthase (EC 6.3.2.12). Genes: CQA53_02750 (A0A3D8IQD0)
  (6S)-5,6,7,8-tetrahydrofolyl-(gamma-L-Glu)(n) + L-glutamate + ATP = (6S)-5,6,7,8-tetrahydrofolyl-(gamma-L-Glu)(n+1) + ADP + phosphate + H(+) [RHEA:10580]
  7,8-dihydropteroate + L-glutamate + ATP = 7,8-dihydrofolate + ADP + phosphate + H(+) [RHEA:23584]
  (6R)-5,10-methylenetetrahydrofolyl-(gamma-L-Glu)(n) + L-glutamate + ATP = (6R)-5,10-methylenetetrahydrofolyl-(gamma-L-Glu)(n+1) + ADP + phosphate + H(+) [RHEA:51912]
  10-formyltetrahydrofolyl-(gamma-L-Glu)(n) + L-glutamate + ATP = 10-formyltetrahydrofolyl-(gamma-L-Glu)(n+1) + ADP + phosphate + H(+) [RHEA:51904]

Not placed at a step:
Other members. Genes: folK (CQA53_00755, A0A3D8IQV0)

Pathway: tetrahydrofolate biosynthesis (cofactor biosynthesis) in Helicobacter didelphidarum.
